EMBL GEMs Bordetella pertussis Tohama I: Glyoxylate Metabolism
Organism: Bordetella pertussis Tohama I
3 reactions and 3 genes.
The model file names no subsystems; reactions are grouped by the subsystem or pathway that their identifiers have in BiGG, VMH, KEGG or MetaCyc, so a group may be only a fragment of its pathway.

1. Glycerate kinase (GLYCK), EC 2.7.1.31
   ATP + (R)-Glycerate => 3-Phospho-D-glycerate + ADP + H+  (cytosol)
   Genes: NP_881868.1

2. Glycolate dehydrogenase (NAD) (GLYCLTDx), EC 1.1.1.79
   Glyoxylate + H+ + NADH => Glycolate + NAD+  (cytosol)
   Genes: NP_880942.1 or NP_882058.1

3. Glycolate dehydrogenase (NADP) (GLYCLTDy), EC 1.1.1.79
   Glyoxylate + H+ + NADPH => Glycolate + NADP+  (cytosol)
   Genes: NP_880942.1 or NP_882058.1